Organism: Pluralibacter gergoviae. Proteins placed by automatic annotation (unreviewed entries).

Member: UDP-N-acetylglucosamine--undecaprenyl-phosphate N-acetylglucosaminephosphotransferase (EC 2.7.8.33). Genes: wecA (ABW06_19795, A0A089QXW0)
  di-trans,octa-cis-undecaprenyl phosphate + UDP-N-acetyl-alpha-D-glucosamine = N-acetyl-alpha-D-glucosaminyl-di-trans,octa-cis-undecaprenyl diphosphate + UMP [RHEA:28090]

Pathway: LPS O-antigen biosynthesis (bacterial outer membrane biogenesis) in Pluralibacter gergoviae.
